S-adenosyl-L-methionine biosynthesis in Tetrapisispora phaffii CBS 4417

Class: Amino-acid biosynthesis. Proteins placed by automatic annotation (unreviewed entries).

Sub-pathway: S-adenosyl-L-methionine from L-methionine
Step 1 of 1: methionine adenosyltransferase (EC 2.5.1.6). Genes: TPHA0B04690 (TPHA_0B04690, G8BQ57)
  L-methionine + ATP + H2O = S-adenosyl-L-methionine + phosphate + diphosphate [RHEA:21080]
